Chromatin organisation > post-translational histone modification > histone acetylation > NuA4 histone acetyltransferase complex
Trochodendron aralioides, MapMan bin assignment (PLAZA 5.0)

Identifier: 12.3.1.1
Parent bin: Chromatin organisation > post-translational histone modification > histone acetylation
Child terms with annotated genes: Chromatin organisation > post-translational histone modification > histone acetylation > NuA4 histone acetyltransferase complex > Piccolo module (11); Chromatin organisation > post-translational histone modification > histone acetylation > NuA4 histone acetyltransferase complex > assembly platform (4); Chromatin organisation > post-translational histone modification > histone acetylation > NuA4 histone acetyltransferase complex > TINTIN module (3); Chromatin organisation > post-translational histone modification > histone acetylation > NuA4 histone acetyltransferase complex > helicase component RVB (5); Chromatin organisation > post-translational histone modification > histone acetylation > NuA4 histone acetyltransferase complex > module shared with NuA4/SWR1 complexes (5)

Chromatin organisation > post-translational histone modification > histone acetylation > NuA4 histone acetyltransferase complex > Piccolo module (11):
- TAR623G0799
- TAR626G1553
- TAR636G3439
- TAR624G0406
- TAR633G1836
- TAR625G0616
- TAR254G0001
- TAR628G0303
- TAR365G1233
- TAR381G0924
- TAR376G0202

Chromatin organisation > post-translational histone modification > histone acetylation > NuA4 histone acetyltransferase complex > assembly platform (4):
TAR633G2086, TAR362G0009, TAR381G0408, TAR625G0893

Chromatin organisation > post-translational histone modification > histone acetylation > NuA4 histone acetyltransferase complex > TINTIN module (3):
TAR625G0979, TAR381G0449, TAR622G0987

Chromatin organisation > post-translational histone modification > histone acetylation > NuA4 histone acetyltransferase complex > helicase component RVB (5):
- TAR362G0006
- TAR628G0067
- TAR381G1690
- TAR623G1135
- TAR633G2130

Chromatin organisation > post-translational histone modification > histone acetylation > NuA4 histone acetyltransferase complex > module shared with NuA4/SWR1 complexes (5):
TAR636G2715 TAR362G0580 TAR633G1592 TAR381G1712 TAR376G0125
